L-proline biosynthesis in Hoyosella altamirensis

Class: Amino-acid biosynthesis. Proteins placed by automatic annotation (unreviewed entries).

Sub-pathway: L-glutamate 5-semialdehyde from L-glutamate
Step 1 of 2: glutamate 5-kinase (EC 2.7.2.11). Genes: proB (FHU29_003532, A0A839RT33)
  L-glutamate + ATP = L-glutamyl 5-phosphate + ADP [RHEA:14877]
Step 2 of 2: glutamate-5-semialdehyde dehydrogenase (EC 1.2.1.41). Genes: proA (FHU29_003523, A0A839RSL1)
  L-glutamate 5-semialdehyde + phosphate + NADP(+) = L-glutamyl 5-phosphate + NADPH + H(+) [RHEA:19541]

Sub-pathway: L-proline from L-glutamate 5-semialdehyde
Step 1 of 1: pyrroline-5-carboxylate reductase (EC 1.5.1.2). Genes: proC (FHU29_001937, A0A839RMR6)
  L-proline + NAD(+) = (S)-1-pyrroline-5-carboxylate + NADH + 2 H(+) [RHEA:14105]
  L-proline + NADP(+) = (S)-1-pyrroline-5-carboxylate + NADPH + 2 H(+) [RHEA:14109]
